Transferases: transferring one-carbon groups (EC 2.1) in the metabolic network seed_Seed160488_1 of Pseudomonas putida (strain ATCC 47054 / DSM 6125 / CFBP 8728 / NCIMB 11950 / KT2440)

- Carbamoyl-phosphate:L-ornithine carbamoyltransferase (rxn01019): carbamoyl phosphate + L-ornithine => H(+) + L-citrulline + phosphate [cytoplasm]. Genes: peg.1070 or peg.991. EC 2.1.3.3
- Methyltransferase (rxn11944): S-adenosyl-L-homocysteine + H(+) + 5-methyltetrahydropteroyltri-L-glutamate <=> tetrahydropteroyltri-L-glutamate + S-adenosyl-L-methionine [cytoplasm]. Genes: peg.4576. EC 2.1.1.-
- S-aminomethyldihydrolipoylprotein:(6S)-tetrahydrofolate aminomethyltransferase (ammonia-forming) (rxn06600): (6S)-5,6,7,8-tetrahydrofolate + S Aminomethyldihydrolipoylprotein => (6R)-5,10-methylene-5,6,7,8-tetrahydrofolate + NH4(+) + Dihydrolipolprotein [cytoplasm]. Genes: peg.980 or peg.977 or (peg.5124 and peg.5125). EC 2.1.2.10
- 5-Methyltetrahydrofolate:L-homocysteine S-methyltransferase (rxn00693): (6S)-5,6,7,8-tetrahydrofolate + L-methionine <=> (6S)-5-methyl-5,6,7,8-tetrahydrofolate + L-homocysteine [cytoplasm]. Genes: peg.2354. EC 2.1.1.13
- 5-Methyltetrahydropteroyltri-L-glutamate:L-homocysteine S-methyltransferase (rxn03052): tetrahydropteroyltri-L-glutamate + L-methionine <=> L-homocysteine + 5-methyltetrahydropteroyltri-L-glutamate [cytoplasm]. Genes: peg.4576. EC 2.1.1.14
- S-Adenosyl-L-methionine:1-precorrin-6Y C5,15-methyltransferase (C-12-decarboxylating) (rxn03491): 2 S-adenosyl-L-homocysteine + CO2 + 3 H(+) + precorrin-8X <=> 2 S-adenosyl-L-methionine + precorrin-6B [cytoplasm]. Genes: peg.4765. EC 2.1.1.132
- R05614 (rxn11946): S-adenosyl-L-homocysteine + ubiquinone-8 <=> S-adenosyl-L-methionine + 3-demethylubiquinol-8 [cytoplasm]. Genes: peg.1751. EC 2.1.1.64
- Cobalt-precorrin-2 C(20)-methyltransferase (rxn04046): Cobalt-sirohydrochlorin + S-adenosyl-L-methionine <=> S-adenosyl-L-homocysteine + Co-precorrin-3 [cytoplasm]. Genes: peg.4762. EC 2.1.1.151
- R05809 (rxn04047): S-adenosyl-L-homocysteine + Co-precorrin-4 <=> S-adenosyl-L-methionine + Co-precorrin-3 [cytoplasm]. Genes: peg.4761. EC 2.1.1.131
- R07774 (rxn07588): S-adenosyl-L-homocysteine + Co-precorrin-7 <=> S-adenosyl-L-methionine + Co-precorrin-6B [cytoplasm]. Genes: peg.4765. EC 2.1.1.132
- S-adenosyl-L-methionine:precorrin-7 C15-methyltransferase (C-12-decarboxylating) (rxn07589): S-adenosyl-L-homocysteine + Co-precorrin-8X + CO2 <=> Co-precorrin-7 + S-adenosyl-L-methionine [cytoplasm]. Genes: peg.4765. EC 2.1.1.196
- cobalt-precorrin-4 methyltransferase (rxn04048): S-adenosyl-L-homocysteine + Cobalt-precorrin 5 <=> S-adenosyl-L-methionine + 7 H(+) + Co-precorrin-4 [cytoplasm]. Genes: peg.3378. EC 2.1.1.133
- R06859 (rxn04674): S-adenosyl-L-methionine + demethylphylloquinone => S-adenosyl-L-homocysteine + phylloquinone + H(+) [cytoplasm]. Genes: peg.4943. EC 2.1.1.163
- 10-Formyltetrahydrofolate:5'-phosphoribosylglycinamide formyltransferase (rxn03004): N(2)-formyl-N(1)-(5-phospho-beta-D-ribosyl)glycinamide + (6S)-5,6,7,8-tetrahydrofolate + H(+) <=> N(1)-(5-phospho-beta-D-ribosyl)glycinamide + (6R)-10-formyltetrahydrofolate [cytoplasm]. Genes: peg.1651. EC 2.1.2.2
- 5,10-Methylenetetrahydrofolate:glycine hydroxymethyltransferase (rxn00692): (6S)-5,6,7,8-tetrahydrofolate + L-serine <=> (6R)-5,10-methylene-5,6,7,8-tetrahydrofolate + glycine + H2O [cytoplasm]. Genes: peg.662 or peg.319. EC 2.1.2.1
- 5,10-Methylenetetrahydrofolate:3-methyl-2-oxobutanoate hydroxymethyltransferase (rxn00912): (6S)-5,6,7,8-tetrahydrofolate + 2-dehydropantoate <=> (6R)-5,10-methylene-5,6,7,8-tetrahydrofolate + 3-methyl-2-oxobutanoate + H2O [cytoplasm]. Genes: peg.4638. EC 2.1.2.11
- 5,10-Methylenetetrahydrofolate:dUMP C-methyltransferase (rxn01520): (6R)-5,10-methylene-5,6,7,8-tetrahydrofolate + dUMP => dTMP + 7,8-dihydrofolate [cytoplasm]. Genes: peg.5072. EC 2.1.1.45
- 10-Formyltetrahydrofolate:5'-phosphoribosyl-5-amino-4-imidazolecarboxamide formyltransferase (rxn03137): 5-amino-1-(5-phospho-beta-D-ribosyl)imidazole-4-carboxamide + (6R)-10-formyltetrahydrofolate <=> (6S)-5,6,7,8-tetrahydrofolate + 5-formamido-1-(5-phospho-D-ribosyl)imidazole-4-carboxamide [cytoplasm]. Genes: peg.4757. EC 2.1.2.3
- S-adenosyl-L-methionine:cobalt-precorrin-5B (C1)-methyltransferase (rxn07587): S-adenosyl-L-homocysteine + Cobalt-precorrin 6 <=> S-adenosyl-L-methionine + Co-precorrin-5B [cytoplasm]. Genes: peg.4766. EC 2.1.1.195
- S-adenosyl-L-methionine:precorrin-4 C20-methyltransferase (rxn02775): S-adenosyl-L-homocysteine + Precorrin 3A + H(+) <=> S-adenosyl-L-methionine + Precorrin 2 [cytoplasm]. Genes: peg.4762. EC 2.1.1.130
- R05219 (rxn03534): S-adenosyl-L-homocysteine + Precorrin 6A + 3 H(+) + acetate <=> S-adenosyl-L-methionine + precorrin-5 + H2O [cytoplasm]. Genes: peg.3723. EC 2.1.1.152
- S-adenosyl-L-methionine:uroporphyrin-III C-methyltransferase (rxn02287): 2 S-adenosyl-L-homocysteine + Precorrin 2 + 2 H(+) <=> 2 S-adenosyl-L-methionine + uroporphyrinogen III [cytoplasm]. Genes: peg.2070 or peg.3959. EC 2.1.1.107
- S-adenosyl-L-methionine:precorrin-4 C11 methyltransferase (rxn03514): S-adenosyl-L-homocysteine + precorrin-5 <=> S-adenosyl-L-methionine + Precorrin 4 [cytoplasm]. Genes: peg.3378. EC 2.1.1.133
- S-adenosyl-L-methionine:(E)-prop-1-ene-1,2,3-tricarboxylate 2'-O-methyltransferase (rxn04016): S-adenosyl-L-homocysteine + (E)-3-(methoxycarbonyl)pent-2-enedioate <=> S-adenosyl-L-methionine + trans-aconitate [cytoplasm]. Genes: peg.2520. EC 2.1.1.144
- S-adenosyl-L-methionine:3-(all-trans-octaprenyl)benzene-1,2-diol 2-O-methyltransferase (rxn03395): S-adenosyl-L-homocysteine + 2-methoxy-6-(all-trans-octaprenyl)phenol + H(+) <=> S-adenosyl-L-methionine + 3-(all-trans-octaprenyl)benzene-1,2-diol [cytoplasm]. Genes: peg.1751. EC 2.1.1.222
- UDP-L-rhamnose:flavonol-3-O-D-glucoside L-rhamnosyltransferase (rxn03397): S-adenosyl-L-methionine + 6-methoxy-2-all-trans-octaprenyl-1,4-benzoquinone => S-adenosyl-L-homocysteine + 2-methoxy-5-methyl-6-all-trans-octaprenyl-1,4-benzoquinone + H(+) [cytoplasm]. Genes: peg.4943. EC 2.1.1.163, 2.1.1.201
- S-adenosyl-L-methionine:precorrin-3B C17-methyltransferase (rxn03513): S-adenosyl-L-homocysteine + Precorrin 4 + 2 H(+) <=> S-adenosyl-L-methionine + Precorrin 3B [cytoplasm]. Genes: peg.4761. EC 2.1.1.131
- carbamoyl-phosphate:L-aspartate carbamoyltransferase (rxn01018): L-aspartate + carbamoyl phosphate => N-carbamoyl-L-aspartate + H(+) + phosphate [cytoplasm]. Genes: peg.4930. EC 2.1.3.2
